EMBL GEMs Actinoplanes rectilineatus NRRL B 16090: Putative Transporters
Organism: Actinoplanes rectilineatus NRRL B 16090
3 reactions.
The model file names no subsystems; reactions are grouped by the subsystem or pathway that their identifiers have in BiGG, VMH, KEGG or MetaCyc, so a group may be only a fragment of its pathway.

- D-Glucarate [extracellular space] + H+ [extracellular space] <=> D-Glucarate [cytosol] + H+ [cytosol]. D-glucarate transport via proton symport, reversible, no gene assigned.
- 3-hydroxycinnamic acid [extracellular space] + H+ [extracellular space] <=> 3-hydroxycinnamic acid [cytosol] + H+ [cytosol]. 3-hydroxycinnamic acid transport via proton symport, reversible, no gene assigned.
- 3-(3-hydroxy-phenyl)propionate [extracellular space] + H+ [extracellular space] <=> 3-(3-hydroxy-phenyl)propionate [cytosol] + H+ [cytosol]. 3-(3-hydroxyphenyl)propionate transport via proton symport, reversible, no gene assigned.